# Base excision repair - Pipistrellus kuhlii (Kuhl's pipistrelle)
KEGG pathway pkl03410
Organism: Pipistrellus kuhlii (Kuhl's pipistrelle) (Eukaryotes > Animals > Mammals > Chiroptera)
The steps and any description are KEGG's general ones. This genome's genes are matched to them by orthology.
Class: Genetic Information Processing > Replication and repair

Genes
POLE (118716859): DNA polymerase epsilon catalytic subunit A isoform X1 [K02324; EC 2.7.7.7]
POLE2 (118730023): DNA polymerase epsilon subunit 2 isoform X1 [K02325; EC 2.7.7.7]
POLE3 (118716156): DNA polymerase epsilon subunit 3 [K02326; EC 2.7.7.7]
POLD1 (118718828): DNA polymerase delta catalytic subunit [K02327; EC 2.7.7.7]
POLD2 (118717991): DNA polymerase delta subunit 2 [K02328]
POLB (118728484): DNA polymerase beta isoform X1 [K02330; EC 2.7.7.7, 4.2.99.-]
POLG (118704325): DNA polymerase subunit gamma-1 [K02332; EC 2.7.7.7]
POLG2 (118726568): DNA polymerase subunit gamma-2, mitochondrial isoform X1 [K02333]
POLD3 (118712905): DNA polymerase delta subunit 3 [K03504]
POLD4 (118706941): DNA polymerase delta subunit 4 [K03505]
POLE4 (118717583): DNA polymerase epsilon subunit 4 [K03506; EC 2.7.7.7]
POLL (118718904): DNA polymerase lambda isoform X1 [K03512; EC 2.7.7.7, 4.2.99.-]
MUTYH (118724526): adenine DNA glycosylase isoform X1 [K03575; EC 3.2.2.31]
UNG (118725354): uracil-DNA glycosylase [K03648; EC 3.2.2.27]
MPG (118731622): DNA-3-methyladenine glycosylase [K03652; EC 3.2.2.21]
OGG1 (118715190): N-glycosylase\/DNA lyase isoform X1 [K03660; EC 3.2.2.-, 4.2.99.18]
FEN1 (118707266): flap endonuclease-1 [K04799; EC 3.1.-.-]
PCNA (118708394): proliferating cell nuclear antigen [K04802]
PARG (118732175): poly(ADP-ribose) glycohydrolase isoform X1 [K07759; EC 3.2.1.143]
PNKP (118712196): bifunctional polynucleotide phosphatase\/kinase [K08073; EC 3.1.3.32, 2.7.1.78]
NEIL1 (118728569): endonuclease 8-like 1 isoform X1 [K10567; EC 3.2.2.-, 4.2.99.18]
NEIL2 (118711678): endonuclease 8-like 2 [K10568; EC 3.2.2.-, 4.2.99.18]
NEIL3 (118729391): endonuclease 8-like 3 [K10569; EC 3.2.2.-, 4.2.99.18]
LIG1 (118715981): DNA ligase 1 isoform X1 [K10747; EC 6.5.1.1, 6.5.1.6, 6.5.1.7]
RFC1 (118707730): replication factor C subunit 1 [K10754]
RFC2 (118703273): replication factor C subunit 2/4 [K10755]
RFC4 (118724656): replication factor C subunit 2/4 [K10755]
RFC5 (118725289): replication factor C subunit 3/5 [K10756]
RFC3 (118728613): replication factor C subunit 3/5 [K10756]
118729855: replication factor C subunit 3/5 [K10756]
APEX1 (118724251): DNA-(apurinic or apyrimidinic site) endonuclease [K10771; EC 3.1.11.2]
NTHL1 (118702787): endonuclease III-like protein 1 isoform X1 [K10773; EC 3.2.2.-, 4.2.99.18]
LIG3 (118726236): DNA ligase 3 isoform X1 [K10776; EC 6.5.1.1]
PARP3 (118715609): protein mono-ADP-ribosyltransferase 3/4 [K10798; EC 2.4.2.-]
PARP4 (118728743): protein mono-ADP-ribosyltransferase 3/4 [K10798; EC 2.4.2.-]
SMUG1 (118729944): single-strand selective monofunctional uracil DNA glycosylase [K10800; EC 3.2.2.-]
MBD4 (118715237): methyl-CpG-binding domain protein 4 [K10801; EC 3.2.2.-]
118721343: high mobility group protein B1 [K10802]
HMGB1 (118728778): high mobility group protein B1 [K10802]
XRCC1 (118713935): DNA-repair protein XRCC1 [K10803]
TDP1 (118714151): tyrosyl-DNA phosphodiesterase 1 [K10862; EC 3.1.4.-]
APTX (118716418): aprataxin isoform X1 [K10863; EC 3.6.1.70, 3.6.1.71, 3.6.1.72]
ADPRS (118723283): ADP-ribose glycohydrolase ARH3 [K11687; EC 3.2.1.143]
TDG (118728358): G\/T mismatch-specific thymine DNA glycosylase isoform X1 [K20813; EC 3.2.2.29]
PARP1 (118727688): poly [ADP-ribose] polymerase 1 [K24070; EC 2.4.2.30]
PARP2 (118724213): poly [ADP-ribose] polymerase 2 isoform X1 [K28005; EC 2.4.2.30]
